Acetoin degradation in Acidithiobacillus ferrooxidans ATCC 23270

Class: Ketone degradation. Proteins placed by automatic annotation (unreviewed entries).

Other members. Genes: AFE_2534 (B7J768)
